A KEGG organism pathway
Organism: Plasmodium vinckei vinckei (Eukaryotes > Protists > Alveolates > Apicomplexans)
The steps and any description are KEGG's general ones. This genome's genes are matched to them by orthology.

Reactions:
Acetoacetyl-CoA => Acetyl-CoA. 2 Acetyl-CoA <=> CoA + Acetoacetyl-CoA (R00238, EC 2.3.1.9). Catalysed by acetyl-CoA C-acetyltransferase: PVVCY_1301620.
[Dihydrolipoyllysine-residue succinyltransferase] S-glutaryldihydrolipoyllysine => Glutaryl-CoA. Glutaryl-CoA + Enzyme N6-(dihydrolipoyl)lysine <=> CoA + [Dihydrolipoyllysine-residue succinyltransferase] S-glutaryldihydrolipoyllysine (R02571, EC 2.3.1.61). Catalysed by 2-oxoglutarate dehydrogenase E2 component (dihydrolipoamide succinyltransferase): PVVCY_1402060.
Enzyme N6-(dihydrolipoyl)lysine => Enzyme N6-(lipoyl)lysine. Enzyme N6-(dihydrolipoyl)lysine + NAD+ <=> Enzyme N6-(lipoyl)lysine + NADH + H+ (R07618, EC 1.8.1.4). Catalysed by dihydrolipoyl dehydrogenase: PVVCY_1404900, PVVCY_0701470.
Protein lysine => Protein N6-methyl-L-lysine. Protein lysine + S-Adenosyl-L-methionine <=> Protein N6-methyl-L-lysine + S-Adenosyl-L-homocysteine (R03875, EC 2.1.1.361). Catalysed by [histone H4]-lysine20 N-methyltransferase SETD8: PVVCY_0800190.

Name of this pathway: Lysine degradation - Plasmodium vinckei vinckei
KEGG pathway pvv00310
Class: Metabolism > Amino acid metabolism
